phaselate biosynthesis in Roseitalea porphyridii
Subsystem of Roseitalea-porphyridii (paromita98/RECONSTRUCTION-OF-GENOME-SCALE-METABOLIC-MODEL), a genome-scale metabolic model of Roseitalea porphyridii. It holds 6 reactions and 2 genes.

reaction | equation | compartment | EC | gene rule | PMID
rxn01182_c0: 4-Coumarate:CoA ligase (AMP-forming) | ATP + CoA + 4-Coumarate → PPi + H+ + AMP + 4-Coumaroyl-CoA | cytosol | 6.2.1.12 | - | -
rxn01427_c0: Caffeate:CoA ligase (AMP-forming) | ATP + CoA + Caffeate → PPi + H+ + AMP + Caffeoyl-CoA | cytosol | 6.2.1.12 | - | -
rxn01571_c0: Ferulate:CoA ligase (AMP-forming) | ATP + CoA + Ferulate → PPi + H+ + AMP + Feruloyl-CoA | cytosol | 6.2.1.34 | NZ_CP036532_1_441983_443503 or NZ_CP036532_1_918127_916604 | -
rxn01590_c0: Sinapate:CoA ligase (AMP-forming) | ATP + CoA + Sinapate → PPi + H+ + AMP + Sinapoyl-CoA | cytosol | 6.2.1.12 | - | -
rxn01613_c0: trans-Cinnamate:CoA ligase (AMP-forming) | ATP + CoA + (E)-Cinnamate → PPi + H+ + AMP + Cinnamoyl-CoA | cytosol | 6.2.1.12 | - | -
rxn04437_c0: 4-coumarate:CoA ligase (AMP-forming) | ATP + CoA + 5-Hydroxyferulate → PPi + AMP + 5-Hydroxyferuloyl-CoA | cytosol | 6.2.1.12 | - | -